Organism: Ophiocordyceps unilateralis. Proteins placed by automatic annotation (unreviewed entries).

Sub-pathway: glycerone phosphate from glycerol (oxidative route)
Step 2 of 2: glycerone kinase (EC 2.7.1.29); triokinase (EC 2.7.1.28). Genes: XA68_16329 (A0A2A9P6R4)
  dihydroxyacetone + ATP = dihydroxyacetone phosphate + ADP + H(+) [RHEA:15773]
  D-glyceraldehyde + ATP = D-glyceraldehyde 3-phosphate + ADP + H(+) [RHEA:13941]

Pathway: glycerol fermentation (polyol metabolism) in Ophiocordyceps unilateralis.
